3-deoxy-D-manno-octulosonate biosynthesis in Winogradskyella psychrotolerans RS-3

Class: Carbohydrate biosynthesis. Proteins placed by automatic annotation (unreviewed entries).

Sub-pathway: 3-deoxy-D-manno-octulosonate from D-ribulose 5-phosphate
Step 2 of 3: 3-deoxy-8-phosphooctulonate synthase (EC 2.5.1.55). Genes: ADIWIN_1062 (S7VWW5)
  D-arabinose 5-phosphate + phosphoenolpyruvate + H2O = 3-deoxy-alpha-D-manno-2-octulosonate-8-phosphate + phosphate [RHEA:14053]
